Pathway: Biosynthesis of various plant secondary metabolites - Dactylosporangium roseum
KEGG pathway dros00999
Organism: Dactylosporangium roseum (Prokaryotes > Bacteria > Actinomycetota > Dactylosporangium)
Derived from the reference map by orthology, which does not show that the pathway is active here.
Only part of this genome's gene assignments is listed here.
Class: Metabolism > Biosynthesis of other secondary metabolites

## Reactions
- L-Methionine => S-Adenosyl-L-methionine. Orthophosphate + Diphosphate + S-Adenosyl-L-methionine <=> ATP + L-Methionine + H2O (R00177, EC 2.5.1.6). Catalysed by S-adenosylmethionine synthetase: metK (Drose_27660).
- cis-beta-D-Glucosyl-2-hydroxycinnamate => cis-2-Hydroxycinnamate. cis-beta-D-Glucosyl-2-hydroxycinnamate + H2O <=> cis-2-Hydroxycinnamate + D-Glucose (R04998, EC 3.2.1.21). Catalysed by beta-glucosidase: Drose_09135, Drose_10105, Drose_30325.
